Lipoate biosynthesis in Clostridium saccharolyticum WM1

Genome GCF_000144625.1 (Clostridia); 1 of 3 orthologous groups present.

- LplA, Lipoate-protein ligase A (COG0095; EC 6.3.1.20): CLOSA_RS05965 (WP_013271870.1, 302 aa), CLOSA_RS07745 (WP_013272218.1, 332 aa)
Not found in this genome: LipA (COG0320), LipB (COG0321)
